MapMan bin: Cell wall organisation > cellulose > cellulose-hemicellulose network assembly
Species: Glycine max
Database: MapMan bin assignment (PLAZA 5.0)
Identifier: 21.1.2
Parent bin: Cell wall organisation > cellulose
Child terms with annotated genes: Cell wall organisation > cellulose > cellulose-hemicellulose network assembly > regulatory protein (CTL) (4); Cell wall organisation > cellulose > cellulose-hemicellulose network assembly > regulatory protein (COB) (23); Cell wall organisation > cellulose > cellulose-hemicellulose network assembly > regulatory protein (KOBITO) (4)

Cell wall organisation > cellulose > cellulose-hemicellulose network assembly > regulatory protein (CTL) (4):
LOC100805300 LOC100808683 LOC100809617 LOC100811072

Cell wall organisation > cellulose > cellulose-hemicellulose network assembly > regulatory protein (COB) (23):
LOC100780434, LOC100804568, LOC100805102, LOC100809729, LOC100813134, LOC100778971, LOC100789175, LOC100814396, LOC100798678, LOC100783820, LOC100797383, LOC100784352, LOC100305816, LOC100782876, LOC100783410, Glyma.04G160100, LOC100799716, LOC100811581, LOC100815926, LOC100786691, LOC100803929, LOC112997606, LOC100815779

Cell wall organisation > cellulose > cellulose-hemicellulose network assembly > regulatory protein (KOBITO) (4):
LOC100806614, LOC100778124, Glyma.19G134500, LOC100799539
